Lipid metabolism > lipid A biosynthesis > UDP-N-acetylglucosamine O-acyltransferase (LpxA)
Eragrostis curvula, MapMan bin assignment (PLAZA 5.0)

Identifier: 5.6.1
Parent bin: Lipid metabolism > lipid A biosynthesis

Genes assigned to this bin (1):
- EJB05_17150
